A KEGG organism pathway
Organism: Cyanidioschyzon merolae (Eukaryotes > Plants > Red algae > Bangiophyceae)
Projected from a reference pathway through KEGG orthologs, so not all of it need apply to this organism.

[Reaction sequence 1 (genes listed for only part of it)]
Step 1: Nitrate => Nitrite. Nitrite + NAD+ + H2O <=> Nitrate + NADH + H+ (R00794, EC 1.7.1.1, 1.7.1.2). Catalysed by nitrate reductase (NAD(P)H): CYME_CMG019C. Alternatively: Nitrite + NADP+ + H2O <=> Nitrate + NADPH + H+ (R00796, EC 1.7.1.2, 1.7.1.3). Catalysed by nitrate reductase (NAD(P)H): CYME_CMG019C.
Step 2: Nitrite => Ammonia. Reaction R00790 or R00787 or R00789. No gene is listed for this step.

[Further reactions]
- Ammonia => L-Glutamine. ATP + L-Glutamate + Ammonia <=> ADP + Orthophosphate + L-Glutamine (R00253, EC 6.3.1.2). Catalysed by glutamine synthetase: CYME_CMI233C.
- L-Glutamine => L-Glutamate. 2 L-Glutamate + 2 Oxidized ferredoxin <=> L-Glutamine + 2-Oxoglutarate + 2 Reduced ferredoxin + 2 H+ (R00021, EC 1.4.7.1). Catalysed by glutamate synthase (ferredoxin): gltB (CymeCp051).
- L-Glutamate <=> Ammonia. L-Glutamate + NAD+ + H2O <=> 2-Oxoglutarate + Ammonia + NADH + H+ (R00243, EC 1.4.1.3). Catalysed by glutamate dehydrogenase (NAD(P)+): CYME_CML049C.
- L-Glutamate <=> Ammonia. L-Glutamate + NADP+ + H2O <=> 2-Oxoglutarate + Ammonia + NADPH + H+ (R00248, EC 1.4.1.3, 1.4.1.4). Catalysed by glutamate dehydrogenase (NAD(P)+): CYME_CML049C; glutamate dehydrogenase (NADP+): CYME_CMM119C.
- CO2 => HCO3-. HCO3- + H+ <=> CO2 + H2O (R10092, EC 4.2.1.1). Catalysed by carbonic anhydrase: CYME_CMI270C, CYME_CMT416C.

[Other genes on the map]
- CYME_CMG018C: nitrate transporter [K02575]

This pathway is Nitrogen metabolism - Cyanidioschyzon merolae.
KEGG pathway cme00910
Class: Metabolism > Energy metabolism
